Purine nucleoside salvage in Allochromatium vinosum DSM 180

Class: Purine metabolism. Proteins placed by automatic annotation (unreviewed entries).

Member: S-methyl-5'-thioinosine phosphorylase (EC 2.4.2.44). Genes: Alvin_0498 (D3RNU5)
  S-methyl-5'-thioinosine + phosphate = 5-(methylsulfanyl)-alpha-D-ribose 1-phosphate + hypoxanthine [RHEA:30643]
